# Nitrogen metabolism - Corynebacterium belfantii
KEGG pathway cbel00910
Organism: Corynebacterium belfantii (Prokaryotes > Bacteria > Actinomycetota > Corynebacterium)
Projected from a reference pathway through KEGG orthologs, so not all of it need apply to this organism.
Class: Metabolism > Energy metabolism

[Reactions]
  Ammonia => L-Glutamine. ATP + L-Glutamate + Ammonia <=> ADP + Orthophosphate + L-Glutamine (R00253, EC 6.3.1.2). Catalysed by glutamine synthetase: glnA (ABMV07_09180), ABMV07_09280.
  L-Glutamate <=> Ammonia. L-Glutamate + NADP+ + H2O <=> 2-Oxoglutarate + Ammonia + NADPH + H+ (R00248, EC 1.4.1.4). Catalysed by glutamate dehydrogenase (NADP+): gdhA (ABMV07_08700).
  CO2 => HCO3-. HCO3- + H+ <=> CO2 + H2O (R10092, EC 4.2.1.1). Catalysed by carbonic anhydrase: ABMV07_11270.
  2-Nitropropane => Nitrite. Ethylnitronate + Oxygen + Reduced FMN <=> Acetaldehyde + Nitrite + FMN + H2O (R00025, EC 1.13.12.16). Catalysed by nitronate monooxygenase: ABMV07_07710.
